Methylglyoxal degradation in Rhodopseudomonas rhenobacensis

Class: Secondary metabolite metabolism. Proteins placed by automatic annotation (unreviewed entries).

Sub-pathway: (R)-lactate from methylglyoxal
Step 2 of 2: hydroxyacylglutathione hydrolase (EC 3.1.2.6). Genes: gloB (HNR60_004709, A0A7W8E0X7)
  an S-(2-hydroxyacyl)glutathione + H2O = a 2-hydroxy carboxylate + glutathione + H(+) [RHEA:21864]
